Pathway: Histidine metabolism - Salipiger sp. CCB-MM3
KEGG pathway yan00340
Organism: Salipiger sp. CCB-MM3 (Prokaryotes > Bacteria > Alphaproteobacteria > Salipiger)
The steps and any description are KEGG's general ones. This genome's genes are matched to them by orthology.
Class: Metabolism > Amino acid metabolism

Histidine biosynthesis, PRPP => histidine (module M00026, complete in this genome)
1. 5-Phospho-alpha-D-ribose 1-diphosphate <=> 1-(5-Phospho-D-ribosyl)-ATP. 1-(5-Phospho-D-ribosyl)-ATP + Diphosphate <=> ATP + 5-Phospho-alpha-D-ribose 1-diphosphate (R01071, EC 2.4.2.17). Catalysed by ATP phosphoribosyltransferase: AYJ57_14815; ATP phosphoribosyltransferase regulatory subunit: AYJ57_14810.
2. 1-(5-Phospho-D-ribosyl)-ATP => Phosphoribosyl-AMP. 1-(5-Phospho-D-ribosyl)-ATP + H2O <=> Phosphoribosyl-AMP + Diphosphate (R04035, EC 3.6.1.31). Catalysed by phosphoribosyl-ATP pyrophosphohydrolase: AYJ57_10315.
3. Phosphoribosyl-AMP => 5-(5-Phospho-D-ribosylaminoformimino)-1-(5-phosphoribosyl)-imidazole-4-carboxamide. Phosphoribosyl-AMP + H2O <=> 5-(5-Phospho-D-ribosylaminoformimino)-1-(5-phosphoribosyl)-imidazole-4-carboxamide (R04037, EC 3.5.4.19). Catalysed by phosphoribosyl-AMP cyclohydrolase: AYJ57_01995.
4. 5-(5-Phospho-D-ribosylaminoformimino)-1-(5-phosphoribosyl)-imidazole-4-carboxamide <=> N-(5'-Phospho-D-1'-ribulosylformimino)-5-amino-1-(5''-phospho-D-ribosyl)-4-imidazolecarboxamide (R04640, EC 5.3.1.16). Catalysed by phosphoribosylformimino-5-aminoimidazole carboxamide ribotide isomerase: AYJ57_10360.
5. N-(5'-Phospho-D-1'-ribulosylformimino)-5-amino-1-(5''-phospho-D-ribosyl)-4-imidazolecarboxamide => D-erythro-1-(Imidazol-4-yl)glycerol 3-phosphate. N-(5'-Phospho-D-1'-ribulosylformimino)-5-amino-1-(5''-phospho-D-ribosyl)-4-imidazolecarboxamide + L-Glutamine <=> D-erythro-1-(Imidazol-4-yl)glycerol 3-phosphate + 1-(5'-Phosphoribosyl)-5-amino-4-imidazolecarboxamide + L-Glutamate (R04558, EC 4.3.2.10). Catalysed by imidazole glycerol-phosphate synthase subunit HisF: AYJ57_10320; imidazole glycerol-phosphate synthase subunit HisH: AYJ57_10365.
6. D-erythro-1-(Imidazol-4-yl)glycerol 3-phosphate => 3-(Imidazol-4-yl)-2-oxopropyl phosphate. D-erythro-1-(Imidazol-4-yl)glycerol 3-phosphate <=> 3-(Imidazol-4-yl)-2-oxopropyl phosphate + H2O (R03457, EC 4.2.1.19). Catalysed by imidazoleglycerol-phosphate dehydratase: AYJ57_10370.
7. 3-(Imidazol-4-yl)-2-oxopropyl phosphate <=> L-Histidinol phosphate. L-Histidinol phosphate + 2-Oxoglutarate <=> 3-(Imidazol-4-yl)-2-oxopropyl phosphate + L-Glutamate (R03243, EC 2.6.1.9). Catalysed by histidinol-phosphate aminotransferase: AYJ57_08105, AYJ57_03650.
8. L-Histidinol phosphate => L-Histidinol. L-Histidinol phosphate + H2O <=> L-Histidinol + Orthophosphate (R03013, EC 3.1.3.15). Catalysed by histidinol-phosphatase: AYJ57_18910.
9. L-Histidinol => L-Histidinal. L-Histidinol + NAD+ <=> L-Histidinal + NADH + H+ (R03012, EC 1.1.1.23). Catalysed by histidinol dehydrogenase: AYJ57_03980.
10. L-Histidinal => L-Histidine. L-Histidinal + H2O + NAD+ <=> L-Histidine + NADH + H+ (R01163, EC 1.1.1.23). Catalysed by histidinol dehydrogenase: AYJ57_03980.

Histidine degradation, histidine => N-formiminoglutamate => glutamate (module M00045, complete in this genome)
1. L-Histidine => Urocanate. L-Histidine <=> Urocanate + Ammonia (R01168, EC 4.3.1.3). Catalysed by histidine ammonia-lyase: AYJ57_05325.
2. Urocanate => 4-Imidazolone-5-propanoate. 4-Imidazolone-5-propanoate <=> Urocanate + H2O (R02914, EC 4.2.1.49). Catalysed by urocanate hydratase: AYJ57_05315.
3. 4-Imidazolone-5-propanoate => N-Formimino-L-glutamate. 4-Imidazolone-5-propanoate + H2O <=> N-Formimino-L-glutamate (R02288, EC 3.5.2.7). Catalysed by imidazolonepropionase: AYJ57_05330.
4. N-Formimino-L-glutamate => N-Formyl-L-glutamate. N-Formimino-L-glutamate + H2O <=> N-Formyl-L-glutamate + Ammonia (R02286, EC 3.5.3.13). Catalysed by formimidoylglutamate deiminase: AYJ57_19020.
5. N-Formyl-L-glutamate => L-Glutamate. N-Formyl-L-glutamate + H2O <=> Formate + L-Glutamate (R00525, EC 3.5.1.68). Catalysed by N-formylglutamate deformylase: AYJ57_05320.

Further reactions
  Imidazole-4-acetaldehyde => Imidazole-4-acetate. Imidazole-4-acetaldehyde + NAD+ + H2O <=> Imidazole-4-acetate + NADH + H+ (R04065, EC 1.2.1.3). Catalysed by aldehyde dehydrogenase (NAD+): AYJ57_22440, AYJ57_05440, AYJ57_16490, AYJ57_06430, AYJ57_24865, AYJ57_19270.
  L-Histidine => Histamine. L-Histidine <=> Histamine + CO2 (R01167, EC 4.1.1.22). Catalysed by histidine decarboxylase: AYJ57_22490.

Modules complete in this genome
  Histidine biosynthesis, PRPP => histidine (M00026)
  Histidine degradation, histidine => N-formiminoglutamate => glutamate (M00045)
